Photosynthesis > photophosphorylation > photosystem II > repair and reassembly cycle > protease (FtsH1/5)
Lupinus albus, MapMan bin assignment (PLAZA 5.0)

Identifier: 1.1.1.4.1
Parent bin: Photosynthesis > photophosphorylation > photosystem II > repair and reassembly cycle

Genes assigned to this bin (2):
- Lalb_Chr08g0246361
- Lalb_Chr03g0033621
